Organism: Candidatus Symbiobacter mobilis CR. Proteins placed by automatic annotation (unreviewed entries).

Sub-pathway: ADP-L-glycero-beta-D-manno-heptose from D-glycero-beta-D-manno-heptose 7-phosphate
Step 4 of 4: ADP-glyceromanno-heptose 6-epimerase (EC 5.1.3.20). Genes: rfaD (Cenrod_0920, U5N9V1)
  ADP-D-glycero-beta-D-manno-heptose = ADP-L-glycero-beta-D-manno-heptose [RHEA:17577]

Pathway: ADP-L-glycero-beta-D-manno-heptose biosynthesis (nucleotide-sugar biosynthesis) in Candidatus Symbiobacter mobilis CR.
